Pathway: Cyanoamino acid metabolism - Pseudonocardia petroleophila
KEGG pathway ppel00460
Organism: Pseudonocardia petroleophila (Prokaryotes > Bacteria > Actinomycetota > Pseudonocardia)
Derived from the reference map by orthology, which does not show that the pathway is active here.
Class: Metabolism > Metabolism of other amino acids

Reactions
Formamide => Ammonia. Formamide + H2O <=> Formate + Ammonia (R00524, EC 3.5.1.49). Catalysed by formamidase: H6H00_29890, H6H00_26195.
3-Cyano-L-alanine => gamma-Glutamyl-beta-cyanoalanine. 3-Cyano-L-alanine + L-Glutamate <=> gamma-Glutamyl-beta-cyanoalanine + H2O (R03970, EC 2.3.2.2). Catalysed by gamma-glutamyltranspeptidase / glutathione hydrolase: H6H00_07900.
3-Aminopropiononitrile => gamma-Glutamyl-beta-aminopropiononitrile. 3-Aminopropiononitrile + L-Glutamate <=> gamma-Glutamyl-beta-aminopropiononitrile + H2O (R03971, EC 2.3.2.2). Catalysed by gamma-glutamyltranspeptidase / glutathione hydrolase: H6H00_07900.
Dhurrin => (S)-4-Hydroxymandelonitrile. Dhurrin + H2O <=> (S)-4-Hydroxymandelonitrile + beta-D-Glucose (R10035, EC 3.2.1.21). Catalysed by beta-glucosidase: H6H00_21065; beta-glucosidase: H6H00_23055.
Glycine <=> L-Serine. 5,10-Methylenetetrahydrofolate + Glycine + H2O <=> Tetrahydrofolate + L-Serine (R00945, EC 2.1.2.1). Catalysed by glycine hydroxymethyltransferase: H6H00_13905.
Prunasin => Mandelonitrile. Prunasin + H2O <=> Mandelonitrile + D-Glucose (R02558, EC 3.2.1.21). Catalysed by beta-glucosidase: H6H00_21065; beta-glucosidase: H6H00_23055.
Amygdalin => Prunasin. Prunasin + D-Glucose <=> Amygdalin + H2O (R02985, EC 3.2.1.21). Catalysed by beta-glucosidase: H6H00_21065; beta-glucosidase: H6H00_23055.
Lotaustralin => (2R)-2-Hydroxy-2-methylbutanenitrile. Lotaustralin + H2O <=> (2R)-2-Hydroxy-2-methylbutanenitrile + beta-D-Glucose (R10039, EC 3.2.1.21). Catalysed by beta-glucosidase: H6H00_21065; beta-glucosidase: H6H00_23055.
Linamarin => Acetone cyanohydrin. Linamarin + H2O <=> Acetone cyanohydrin + beta-D-Glucose (R10040, EC 3.2.1.21). Catalysed by beta-glucosidase: H6H00_21065; beta-glucosidase: H6H00_23055.
